A KEGG organism pathway
Organism: Schistosoma mansoni (Eukaryotes > Animals > other Protostomes > Flatworms)
Derived from the reference map by orthology, which does not show that the pathway is active here.

Interactions and regulation (reference wiring, genes placed by orthology):
  Key: -> activation, -| inhibition, => induced expression, =| repressed expression, --- binding, -+- dissociation, ..> indirect effect, -/- lost interaction, ... state change.
  Smp_040560 [CTU1] -> Smp_090690 [CTU2]
  Smp_075470 [iscS] -> Smp_035280 [MOCS3]
  Smp_030180 [URM1] -> Smp_035280 [MOCS3]

Genes:
  Smp_075470: cysteine desulfurylase, putative [K04487; EC 2.8.1.7]
  Smp_030180: hypothetical protein [K12161]
  Smp_035280: putative ubiquitin-activating enzyme e1 [K11996; EC 2.7.7.80, 2.8.1.11]
  Smp_040560: putative cancer-associatedprotein protein [K14168; EC 2.7.7.-]
  Smp_090690: hypothetical protein [K14169]
  Smp_058660: hypothetical protein [K21232]

This pathway is Sulfur relay system - Schistosoma mansoni.
KEGG pathway smm04122
Class: Genetic Information Processing > Folding, sorting and degradation
